Exopolysaccharide biosynthesis - Pseudomonas cavernae
KEGG pathway pcav00543
Organism: Pseudomonas cavernae (Prokaryotes > Bacteria > other Gammaproteobacteria > Pseudomonas)
The steps and any description are KEGG's general ones. This genome's genes are matched to them by orthology.
Only part of this genome's gene assignments is listed here.
Class: Metabolism > Glycan biosynthesis and metabolism

Genes:
cysE (D3880_05930): serine O-acetyltransferase [K00640; EC 2.3.1.30]
D3880_05545: glycosyltransferase family 2 protein [K19290; EC 2.4.1.33]
D3880_05605: glycosyltransferase family 2 protein [K19290; EC 2.4.1.33]
D3880_05535: alginate biosynthesis protein Alg44 [K19291; EC 2.4.1.33]
D3880_05600: alginate biosynthesis protein Alg44 [K19291; EC 2.4.1.33]
D3880_05500: alginate O-acetyltransferase [K19295]
